Gut microbiome atlas model msp_1082: Starch and sucrose metabolism
Organism: unclassified Clostridiales 1 (metagenomic species pangenome msp_1082)
15 reactions.
The model file names no subsystems; reactions are grouped by the subsystem or pathway that their identifiers have in BiGG, VMH, KEGG or MetaCyc, so a group may be only a fragment of its pathway.

1. alpha,alpha-Trehalose glucohydrolase (rxn00007), EC 3.2.1.28
   H2O + TRHL -> 2 D-Glucose  (cytosol)

2. Cellobiose:orthophosphate alpha-D-glucosyltransferase (rxn00698), EC 2.4.1.20
   Phosphate + H+ + CELB <-> D-Glucose + Glucose-1-phosphate  (cytosol)

3. Amylomaltase (maltotriose) (rxn08126), EC 2.4.1.25
   Maltose + Amylotriose <-> D-Glucose + Maltotetraose  (cytosol)

4. Amylomaltase (maltotetraose) (rxn08127), EC 2.4.1.25
   Maltose + Maltotetraose <-> D-Glucose + Maltopentaose  (cytosol)

5. Amylomaltase (maltopentaose) (rxn08128), EC 2.4.1.25
   Maltose + Maltopentaose <-> D-Glucose + Maltohexaose  (cytosol)

6. ATP:alpha-D-glucose-1-phosphate adenyltransferase (rxn00695), EC 2.7.7.27
   ATP + Glucose-1-phosphate <-> PPi + ADPglucose  (cytosol)

7. CTP:D-glucose-1-phosphate cytidylyltransferase (rxn00702), EC 2.7.7.33
   CTP + Glucose-1-phosphate <-> PPi + CDP-glucose  (cytosol)

8. 1,4-alpha-D-Glucan:orthophosphate alpha-D-glucosyltransferase (rxn06096), EC 2.4.1.1
   Phosphate + H+ + Starch <-> Glucose-1-phosphate + Amylose  (cytosol)

9. beta-D-Glucoside glucohydrolase (rxn00020), EC 3.2.1.21
   H2O + CELB -> 2 beta-D-Glucose  (cytosol)

10. 1,4-beta-D-Glucan glucohydrolase (rxn00222), EC 3.2.1.74, 3.2.1.21
   H2O + CELB -> 2 D-Glucose  (cytosol)

11. Protein-N(pai)-phosphohistidine:sugar N(pai)-phosphotransferase (rxn05899), EC 2.7.1.69
   H+ + Sucrose + Protein N-pros-phosphohistidine -> 6-Phosphosucrose + Protein histidine  (cytosol)

12. Cyclomaltodextrin dextrin-hydrolase (decyclizing) (rxn06316), EC 3.2.1.54
   H2O + Cyclomaltodextrin -> Maltodextrin  (cytosol)

13. D-Glucoside glucohydrolase (rxn06403), EC 3.2.1.21
   H2O + D-Glucoside -> D-Glucose + ROH  (cytosol)

14. 1,4-alpha-D-Glucan maltohydrolase (rxn06097), EC 3.2.1.2
   Starch -> 4 D-Glucose + Maltose  (cytosol)

15. alpha-D-Glucoside glucohydrolase (rxn00022), EC 3.2.1.20
   H2O + Maltose -> 2 D-Glucose  (cytosol)